Organism: Glycine max
Source: PlantGSEA

Genes (24):
Glyma14g08020, Glyma16g25210, Glyma13g28620, Glyma14g34550, Glyma17g02570, Glyma20g30660, Glyma07g17890, Glyma02g18150, Glyma16g28200, Glyma17g36990, Glyma02g17160, Glyma13g44890, Glyma02g09030, Glyma02g06180, Glyma01g37940, Glyma11g07410, Glyma15g10490, Glyma13g34470, Glyma15g05490, Glyma12g13060, Glyma07g38150, Glyma12g35920, Glyma08g19520, Glyma10g36940

Gene list: TUB
TUB Transcription Factor Gene Family
